Organism: Rhodosalinus sediminis. Proteins placed by automatic annotation (unreviewed entries).

Sub-pathway: L-glutamate 5-semialdehyde from L-glutamate
Step 1 of 2: glutamate 5-kinase (EC 2.7.2.11). Genes: proB (DRV84_05480, A0A3D9BX88)
  L-glutamate + ATP = L-glutamyl 5-phosphate + ADP [RHEA:14877]
Step 2 of 2: glutamate-5-semialdehyde dehydrogenase (EC 1.2.1.41). Genes: proA (DRV84_05475, A0A3D9BXD6)
  L-glutamate 5-semialdehyde + phosphate + NADP(+) = L-glutamyl 5-phosphate + NADPH + H(+) [RHEA:19541]

Sub-pathway: L-proline from L-glutamate 5-semialdehyde
Step 1 of 1: pyrroline-5-carboxylate reductase (EC 1.5.1.2). Genes: proC (DRV84_00100, A0A3D9BZ64)
  L-proline + NADP(+) = (S)-1-pyrroline-5-carboxylate + NADPH + 2 H(+) [RHEA:14109]
  L-proline + NAD(+) = (S)-1-pyrroline-5-carboxylate + NADH + 2 H(+) [RHEA:14105]

Pathway: L-proline biosynthesis (amino-acid biosynthesis) in Rhodosalinus sediminis.
